Organism: Clostridioides difficile 630, genome GCF_000009205.2 (Clostridia); 7 of 12 orthologous groups of one pathway present.

- RlmH, 23S rRNA pseudoU1915 N3-methylase RlmH (COG1576; EC 2.1.1.177): CD630_RS19390 (WP_003435703.1, 159 aa)
- RlmK, 23S rRNA G2069 N7-methylase RlmK or C1962 C5-methylase RlmI (COG1092; EC 2.1.1.264): CD630_RS19045 (WP_003434910.1, 290 aa)
- RlmL, 23S rRNA G2445 N2-methylase RlmL (COG0116; EC 2.1.1.173): CD630_RS09695 (WP_003423769.1, 382 aa)
- RlmN, 23S rRNA A2503 and tRNA A37 adenine C2-methylase RlmN (COG0820; EC 2.1.1.192): CD630_RS13835 (WP_003431147.1, 343 aa)
- RlhA, 23S rRNA C2501 and tRNA U34 5'-hydroxylation protein RlhA/YrrN/YrrO (COG0826): CD630_RS04090 (WP_011860926.1, 866 aa), CD630_RS06825 (WP_003438167.1, 415 aa)
- RluA, 23S rRNA- or tRNA-specific pseudouridine synthase RluA (COG0564; EC 5.4.99.28;EC 5.4.99.29): CD630_RS05920 (WP_011861083.1, 300 aa), CD630_RS13920 (WP_004454913.1, 315 aa), CD630_RS19050 (WP_009892161.1, 221 aa)
- MrnC, 23S rRNA maturation mini-RNase III (COG1939; EC 3.1.26.-): CD630_RS00530 (WP_011860630.1, 131 aa)
Not found in this genome: RlmE (COG0293), RlmF (COG3129), RlmJ (COG2961), RlmM (COG2933), YhaM (COG3481)

Pathway or system: 23S rRNA modification.
